# Lipid metabolism > fatty acid biosynthesis > fatty acid desaturation

Organism: Carpinus fangiana
Source: MapMan bin assignment (PLAZA 5.0)

Lipid metabolism > fatty acid biosynthesis > fatty acid desaturation > electron supply (10):
Cfa002572 Cfa008861 Cfa010247 Cfa010454 Cfa014922 Cfa016188 Cfa018024 Cfa019869 Cfa022855 Cfa025348

Lipid metabolism > fatty acid biosynthesis > fatty acid desaturation > delta-9 stearoyl-ACP desaturase (12):
Cfa021322 Cfa006221 Cfa008476 Cfa008477 Cfa008475 Cfa018366 Cfa008480 Cfa008485 Cfa008481 Cfa008430 Cfa008482 Cfa008486

Lipid metabolism > fatty acid biosynthesis > fatty acid desaturation > delta-12/delta-15 fatty acid desaturase (FAD2/3/6-8) (6):
- Cfa009652
- Cfa011709
- Cfa020168
- Cfa020832
- Cfa020834
- Cfa026564

Lipid metabolism > fatty acid biosynthesis > fatty acid desaturation > trans-delta-3-hexadecenoic acid phosphatidylglycerol desaturase (FAD4) (3):
- Cfa009711
- Cfa020372
- Cfa009708

Lipid metabolism > fatty acid biosynthesis > fatty acid desaturation > delta-7/delta-9 fatty acid desaturase (FAD5/ADS) (2):
Cfa001962 Cfa022350

Identifier: 5.1.7
Parent bin: Lipid metabolism > fatty acid biosynthesis
Child terms with annotated genes: Lipid metabolism > fatty acid biosynthesis > fatty acid desaturation > electron supply (10); Lipid metabolism > fatty acid biosynthesis > fatty acid desaturation > delta-9 stearoyl-ACP desaturase (12); Lipid metabolism > fatty acid biosynthesis > fatty acid desaturation > delta-12/delta-15 fatty acid desaturase (FAD2/3/6-8) (6); Lipid metabolism > fatty acid biosynthesis > fatty acid desaturation > trans-delta-3-hexadecenoic acid phosphatidylglycerol desaturase (FAD4) (3); Lipid metabolism > fatty acid biosynthesis > fatty acid desaturation > delta-7/delta-9 fatty acid desaturase (FAD5/ADS) (2)
